Cell cycle organisation > mitosis and meiosis > meiotic recombination > meiotic initiation > homolog pairing factor (ASY1)
Prasinoderma coloniale, MapMan bin assignment (PLAZA 5.0)

Identifier: 13.3.5.1.4
Parent bin: Cell cycle organisation > mitosis and meiosis > meiotic recombination > meiotic initiation

Genes assigned to this bin (1):
- PRCOL_00002813
